Glycine, serine, alanine, and threonine metabolism in Paenibacillus graminis RSA19
Subsystem of AGORA2 Paenibacillus graminis RSA19, a genome-scale metabolic model of Paenibacillus graminis RSA19, version 2.01. It holds 16 reactions and 25 genes.
Reactions are grouped by the subsystem they have in other AGORA2 strains.

1. aspartate kinase, irreversible (ASPKi)
   L-aspartate + ATP => 4-Phospho-L-aspartate + ADP  (cytoplasm)
   Genes: Paenibacillus_graminis_RSA19.RAST.CDS.2970 or Paenibacillus_graminis_RSA19.RAST.CDS.1974

2. aspartate-semialdehyde dehydrogenase (ASAD), EC 1.2.1.11
   L-Aspartate 4-semialdehyde + Nicotinamide adenine dinucleotide phosphate + hydrogenphosphate <=> 4-Phospho-L-aspartate + proton + Nicotinamide adenine dinucleotide phosphate - reduced  (cytoplasm)
   Genes: Paenibacillus_graminis_RSA19.RAST.CDS.809
   MetaNetX MNXR832

3. glycine hydroxymethyltransferase (GHMT2)
   L-serine + 5,6,7,8-Tetrahydrofolate => Glycine + Water + 5,10-Methylenetetrahydrofolate  (cytoplasm)
   Genes: Paenibacillus_graminis_RSA19.RAST.CDS.7019

4. glycine-cleavage complex (GCCa), EC 1.4.4.2
   Glycine + proton + Lipoylprotein => S-Aminomethyldihydrolipoylprotein + Carbon dioxide  (cytoplasm)
   Genes: Paenibacillus_graminis_RSA19.RAST.CDS.102 or Paenibacillus_graminis_RSA19.RAST.CDS.103 or Paenibacillus_graminis_RSA19.RAST.CDS.6383
   MetaNetX MNXR55549

5. glycine cleavage complex (GCCb), EC 2.1.2.10
   S-Aminomethyldihydrolipoylprotein + 5,6,7,8-Tetrahydrofolate => Dihydrolipolprotein + 5,10-Methylenetetrahydrofolate + Ammonium  (cytoplasm)
   Genes: Paenibacillus_graminis_RSA19.RAST.CDS.6385 and Paenibacillus_graminis_RSA19.RAST.CDS.6384
   MetaNetX MNXR82977

6. glycine-cleavage complex (GCCc), EC 1.8.1.4
   Dihydrolipolprotein + Nicotinamide adenine dinucleotide => proton + Lipoylprotein + Nicotinamide adenine dinucleotide - reduced  (cytoplasm)
   Genes: Paenibacillus_graminis_RSA19.RAST.CDS.5043 or (Paenibacillus_graminis_RSA19.RAST.CDS.6385 and unknown gene) or (Paenibacillus_graminis_RSA19.RAST.CDS.102 and Paenibacillus_graminis_RSA19.RAST.CDS.6385 and (Paenibacillus_graminis_RSA19.RAST.CDS.6383 or Paenibacillus_graminis_RSA19.RAST.CDS.103))
   MetaNetX MNXR2572

7. homoserine dehydrogenase (NADH) (HSDx), EC 1.1.1.3
   L-homoserine + Nicotinamide adenine dinucleotide <=> L-Aspartate 4-semialdehyde + proton + Nicotinamide adenine dinucleotide - reduced  (cytoplasm)
   Genes: Paenibacillus_graminis_RSA19.RAST.CDS.3749
   MetaNetX MNXR3044

8. homoserine dehydrogenase (NADPH) (HSDy), EC 1.1.1.3
   L-homoserine + Nicotinamide adenine dinucleotide phosphate <=> L-Aspartate 4-semialdehyde + proton + Nicotinamide adenine dinucleotide phosphate - reduced  (cytoplasm)
   Genes: Paenibacillus_graminis_RSA19.RAST.CDS.3749
   MetaNetX MNXR3045

9. homoserine kinase (HSK), EC 2.7.1.39
   ATP + L-homoserine => ADP + proton + O-phosphonato-L-homoserine(2-)  (cytoplasm)
   Genes: Paenibacillus_graminis_RSA19.RAST.CDS.4594 or Paenibacillus_graminis_RSA19.RAST.CDS.6397 or Paenibacillus_graminis_RSA19.RAST.CDS.3086 or Paenibacillus_graminis_RSA19.RAST.CDS.3750
   Rhea 13988; KEGG R01771; MetaNetX MNXR100737

10. Threonine Synthase (THRS), EC 4.2.3.1
   Water + O-phosphonato-L-homoserine(2-) => hydrogenphosphate + L-threonine  (cytoplasm)
   Genes: Paenibacillus_graminis_RSA19.RAST.CDS.1021
   KEGG R01466; MetaNetX MNXR104846

11. Threonine aldolase (THRAi)
   L-threonine => Acetaldehyde + Glycine  (cytoplasm)
   Genes: Paenibacillus_graminis_RSA19.RAST.CDS.3638

12. L-threonine dehydrogenase (THRD), EC 1.1.1.103
   Nicotinamide adenine dinucleotide + L-threonine => L-2-amino-3-oxobutanoic acid + proton + Nicotinamide adenine dinucleotide - reduced  (cytoplasm)
   Genes: Paenibacillus_graminis_RSA19.RAST.CDS.3420
   MetaNetX MNXR69968

13. L-Threonine Deaminase (THRD_L), EC 4.3.1.19
   L-threonine => 2-Oxobutanoate + Ammonium  (cytoplasm)
   Genes: Paenibacillus_graminis_RSA19.RAST.CDS.1286
   KEGG R00996; MetaNetX MNXR104714

14. 3-Phospho-D-glycerateNAD+ 2-oxidoreductase (PGCDr), EC 1.1.1.95
   3-Phospho-D-glycerate + Nicotinamide adenine dinucleotide <=> 3-phosphonatooxypyruvate(3-) + proton + Nicotinamide adenine dinucleotide - reduced  (cytoplasm)
   Genes: Paenibacillus_graminis_RSA19.RAST.CDS.3580 or Paenibacillus_graminis_RSA19.RAST.CDS.7062 or Paenibacillus_graminis_RSA19.RAST.CDS.7181
   MetaNetX MNXR4184

15. Phosphoserine Transaminase (PSERT), EC 2.6.1.52
   3-phosphonatooxypyruvate(3-) + L-glutamate => 2-Oxoglutarate + O-Phospho-L-serine  (cytoplasm)
   Genes: Paenibacillus_graminis_RSA19.RAST.CDS.4088
   Rhea 14332; KEGG R04173; MetaNetX MNXR103225

16. serine-pyruvate aminotransferase (SPTc), EC 2.6.1.51
   Pyruvate + L-serine <=> L-alanine + 3-hydroxypyruvate  (cytoplasm)
   Genes: (Paenibacillus_graminis_RSA19.RAST.CDS.616 or Paenibacillus_graminis_RSA19.RAST.CDS.4288) and (Paenibacillus_graminis_RSA19.RAST.CDS.616 or Paenibacillus_graminis_RSA19.RAST.CDS.4288)
   KEGG R00585; MetaNetX MNXR104504